L-cysteine biosynthesis in Rhodanobacter lindaniclasticus

Class: Amino-acid biosynthesis. Proteins placed by automatic annotation (unreviewed entries).

Sub-pathway: L-cysteine from L-serine
Step 1 of 2. Genes: B1991_09455 (A0A4S3KGT3)
  succinyl-CoA + L-serine = O-succinyl-L-serine + CoA [RHEA:52820]
Step 2 of 2: cysteine synthase (EC 2.5.1.47). Genes: B1991_09775 (A0A4S3KF47)
  O-acetyl-L-serine + hydrogen sulfide = L-cysteine + acetate [RHEA:14829]
